Mycolic acid biosynthesis in Trebonia kvetii

Class: Lipid metabolism. Proteins placed by automatic annotation (unreviewed entries).

Member: enoyl-[acyl-carrier-protein] reductase (NADH) (EC 1.3.1.9). Genes: fabI (EAS64_35350, A0A6P2BQE3)
  a 2,3-saturated acyl-[ACP] + NAD(+) = a (2E)-enoyl-[ACP] + NADH + H(+) [RHEA:10240]
